# Cell cycle organisation > DNA replication > preinitiation > origin recognition complex > component ORC3

Organism: Allium sativum
Source: MapMan bin assignment (PLAZA 5.0)

Genes assigned to this bin (2):
- Asa5G03871
- Asa5G03868

Identifier: 13.2.1.1.3
Parent bin: Cell cycle organisation > DNA replication > preinitiation > origin recognition complex
